# Potri.001G044500 targets

Organism: Populus trichocarpa
Source: PlantRegMap
Method: promoter scan with the factor's binding motif, no further support

Genes with the motif in their promoter (784):
Potri.001G000700, Potri.001G003500, Potri.001G008500, Potri.001G010000, Potri.001G010200, Potri.001G025100, Potri.001G028500, Potri.001G029300, Potri.001G032100, Potri.001G033500, Potri.001G038100, Potri.001G041500, Potri.001G042500, Potri.001G047200, Potri.001G048600, Potri.001G053800, Potri.001G057000, Potri.001G060200, Potri.001G061700, Potri.001G067700, Potri.001G096700, Potri.001G105100, Potri.001G109900, Potri.001G119800, Potri.001G128700,
Potri.001G135600, Potri.001G137800, Potri.001G142000, Potri.001G143400, Potri.001G149200, Potri.001G149800, Potri.001G150300, Potri.001G154700, Potri.001G157900, Potri.001G163200, Potri.001G173500, Potri.001G181000, Potri.001G189000, Potri.001G200200, Potri.001G211800, Potri.001G219600, Potri.001G222900, Potri.001G234800, Potri.001G236900, Potri.001G241500, Potri.001G241900, Potri.001G245300, Potri.001G256600, Potri.001G261400, Potri.001G287900,
Potri.001G291000, Potri.001G292800, Potri.001G294600, Potri.001G295300, Potri.001G301900, Potri.001G304100, Potri.001G311600, Potri.001G320900, Potri.001G329600, Potri.001G343500, Potri.001G350100, Potri.001G351700, Potri.001G352300, Potri.001G352500, Potri.001G356900, Potri.001G357300, Potri.001G374100, Potri.001G379700, Potri.001G381900, Potri.001G382200, Potri.001G385100, Potri.001G392200, Potri.001G396700, Potri.001G397200, Potri.001G397800,
Potri.001G398100, Potri.001G401000, Potri.001G407500, Potri.001G411700, Potri.001G413800, Potri.001G414500, Potri.001G419300, Potri.001G425200, Potri.001G435600, Potri.001G442500, Potri.001G447900, Potri.001G452600, Potri.001G459500, Potri.001G459600, Potri.002G009200, Potri.002G013800, Potri.002G015300, Potri.002G016700, Potri.002G019300, Potri.002G025200, Potri.002G039300, Potri.002G052700, Potri.002G056700, Potri.002G057700, Potri.002G058500,
Potri.002G059500, Potri.002G062900, Potri.002G063700, Potri.002G070800, Potri.002G073400, Potri.002G073600, Potri.002G074300, Potri.002G078600, Potri.002G085500, Potri.002G087200, Potri.002G090600, Potri.002G097200, Potri.002G098700, Potri.002G101000, Potri.002G104200, Potri.002G106900, Potri.002G123600, Potri.002G126200, Potri.002G140000, Potri.002G150800, Potri.002G161700, Potri.002G164400, Potri.002G166700, Potri.002G174500, Potri.002G188600,
Potri.002G189400, Potri.002G194100, Potri.002G200500, Potri.002G202000, Potri.002G210400, Potri.002G210600, Potri.002G223400, Potri.002G226200, Potri.002G226700, Potri.002G252600, Potri.002G259700, Potri.003G007200, Potri.003G007400, Potri.003G007600, Potri.003G007900, Potri.003G008200, Potri.003G023300, Potri.003G026300, Potri.003G027200, Potri.003G029900, Potri.003G047400, Potri.003G053400, Potri.003G057900, Potri.003G064100, Potri.003G072400,
Potri.003G094300, Potri.003G095800, Potri.003G096000, Potri.003G098200, Potri.003G102800, Potri.003G106400, Potri.003G112100, Potri.003G117900, Potri.003G119000, Potri.003G127400, Potri.003G130200, Potri.003G133700, Potri.003G137000, Potri.003G144800, Potri.003G149300, Potri.003G152700, Potri.003G155600, Potri.003G157900, Potri.003G169700, Potri.003G170000, Potri.003G176100, Potri.003G180300, Potri.003G180900, Potri.003G188500, Potri.003G192300,
Potri.003G200800, Potri.003G205200, Potri.003G220200, Potri.003G222000, Potri.004G001300, Potri.004G005800, Potri.004G013500, Potri.004G022600, Potri.004G025700, Potri.004G025800, Potri.004G028300, Potri.004G031700, Potri.004G034900, Potri.004G039000, Potri.004G041200, Potri.004G054400, Potri.004G078100, Potri.004G079000, Potri.004G079300, Potri.004G091000, Potri.004G095900, Potri.004G100700, Potri.004G102000, Potri.004G111900, Potri.004G135500,
Potri.004G143200, Potri.004G161400, Potri.004G167800, Potri.004G178400, Potri.004G178500, Potri.004G189600, Potri.004G190200, Potri.004G192700, Potri.004G196700, Potri.004G197900, Potri.004G198800, Potri.004G202100, Potri.004G225700, Potri.004G226400, Potri.004G228300, Potri.004G230100, Potri.004G236300, Potri.005G014400, Potri.005G017400, Potri.005G018200, Potri.005G023900, Potri.005G024300, Potri.005G024800, Potri.005G032100, Potri.005G035300,
Potri.005G036900, Potri.005G041000, Potri.005G042700, Potri.005G048100, Potri.005G049900, Potri.005G050100, Potri.005G050200, Potri.005G061300, Potri.005G065700, Potri.005G074200, Potri.005G091500, Potri.005G091800, Potri.005G101300, Potri.005G108000, Potri.005G108700, Potri.005G110300, Potri.005G117400, Potri.005G122400, Potri.005G128200, Potri.005G129500, Potri.005G130100, Potri.005G131400, Potri.005G140300, Potri.005G143400, Potri.005G143500,
Potri.005G143600, Potri.005G144000, Potri.005G144200, Potri.005G147400, Potri.005G148100, Potri.005G165300, Potri.005G166500, Potri.005G166700, Potri.005G180300, Potri.005G186200, Potri.005G186500, Potri.005G188300, Potri.005G200500, Potri.005G203000, Potri.005G205500, Potri.005G210100, Potri.005G213200, Potri.005G225400, Potri.005G226200, Potri.005G251700, Potri.005G253800, Potri.005G257600, Potri.005G257700, Potri.005G258700, Potri.005G259100,
Potri.006G002600, Potri.006G017100, Potri.006G017400, Potri.006G022500, Potri.006G031900, Potri.006G036700, Potri.006G038600, Potri.006G039700, Potri.006G040200, Potri.006G049500, Potri.006G050800, Potri.006G052200, Potri.006G054500, Potri.006G054900, Potri.006G064600, Potri.006G068900, Potri.006G070000, Potri.006G072400, Potri.006G072500, Potri.006G074400, Potri.006G075800, Potri.006G077100, Potri.006G087000, Potri.006G094300, Potri.006G120900,
Potri.006G133400, Potri.006G135400, Potri.006G140300, Potri.006G144700, Potri.006G154600, Potri.006G159400, Potri.006G165000, Potri.006G166000, Potri.006G170300, Potri.006G174900, Potri.006G175000, Potri.006G178600, Potri.006G181700, Potri.006G186900, Potri.006G188300, Potri.006G196900, Potri.006G202400, Potri.006G206600, Potri.006G209300, Potri.006G227100, Potri.006G232100, Potri.006G238000, Potri.006G241800, Potri.006G244100, Potri.006G252300,
Potri.006G262100, Potri.007G002700, Potri.007G002800, Potri.007G003400, Potri.007G010600, Potri.007G022100, Potri.007G022300, Potri.007G025000, Potri.007G026000, Potri.007G026800, Potri.007G037100, Potri.007G037300, Potri.007G045100, Potri.007G046800, Potri.007G050400, Potri.007G058100, Potri.007G060000, Potri.007G060200, Potri.007G066100, Potri.007G071000, Potri.007G075600, Potri.007G086900, Potri.007G090500, Potri.007G101600, Potri.007G106400,
Potri.007G122200, Potri.007G123500, Potri.007G123900, Potri.007G126900, Potri.007G131900, Potri.007G133500, Potri.007G133700, Potri.007G137100, Potri.008G001000, Potri.008G004200, Potri.008G011000, Potri.008G014200, Potri.008G016800, Potri.008G017800, Potri.008G024500, Potri.008G028500, Potri.008G029200, Potri.008G029700, Potri.008G030200, Potri.008G032200, Potri.008G048400, Potri.008G053500, Potri.008G054900, Potri.008G060300, Potri.008G066900,
Potri.008G068300, Potri.008G095500, Potri.008G098600, Potri.008G101600, Potri.008G102000, Potri.008G107500, Potri.008G114700, Potri.008G122000, Potri.008G124500, Potri.008G125500, Potri.008G129300, Potri.008G131000, Potri.008G131400, Potri.008G131800, Potri.008G135000, Potri.008G147300, Potri.008G147900, Potri.008G150400, Potri.008G156800, Potri.008G161200, Potri.008G170800, Potri.008G171200, Potri.008G171300, Potri.008G171800, Potri.008G179300,
Potri.008G180100, Potri.008G186000, Potri.008G190000, Potri.008G199000, Potri.008G199700, Potri.008G203200, Potri.008G209800, Potri.008G214400, Potri.008G216100, Potri.008G217700, Potri.008G219000, Potri.009G000100, Potri.009G003000, Potri.009G006600, Potri.009G008500, Potri.009G008800, Potri.009G013600, Potri.009G019600, Potri.009G020800, Potri.009G021500, Potri.009G023500, Potri.009G024300, Potri.009G025900, Potri.009G030400, Potri.009G030600,
Potri.009G039500, Potri.009G080400, Potri.009G081800, Potri.009G082200, Potri.009G088600, Potri.009G089300, Potri.009G099800, Potri.009G105000, Potri.009G105900, Potri.009G109400, Potri.009G116700, Potri.009G128500, Potri.009G131000, Potri.009G133800, Potri.009G134600, Potri.009G148200, Potri.009G152400, Potri.009G155000, Potri.010G006800, Potri.010G040800, Potri.010G040900, Potri.010G046500, Potri.010G053500, Potri.010G061600, Potri.010G065400,
Potri.010G072200, Potri.010G073200, Potri.010G074400, Potri.010G074800, Potri.010G088500, Potri.010G094000, Potri.010G104700, Potri.010G107300, Potri.010G108800, Potri.010G109100, Potri.010G109700, Potri.010G119700, Potri.010G122100, Potri.010G132900, Potri.010G134300, Potri.010G135400, Potri.010G138500, Potri.010G139900, Potri.010G153000, Potri.010G158100, Potri.010G167300, Potri.010G170500, Potri.010G170600, Potri.010G171000, Potri.010G174800,
Potri.010G175600, Potri.010G179400, Potri.010G184600, Potri.010G189500, Potri.010G190500, Potri.010G194500, Potri.010G195000, Potri.010G204700, Potri.010G205300, Potri.010G207800, Potri.010G207900, Potri.010G209000, Potri.010G223500, Potri.010G229900, Potri.010G241300, Potri.011G029900, Potri.011G042600, Potri.011G043200, Potri.011G047000, Potri.011G049000, Potri.011G054000, Potri.011G059700, Potri.011G063200, Potri.011G084900, Potri.011G087800,
Potri.011G097500, Potri.011G102700, Potri.011G112000, Potri.011G118800, Potri.011G123600, Potri.011G129500, Potri.011G131400, Potri.011G143500, Potri.011G152600, Potri.012G010000, Potri.012G010800, Potri.012G020100, Potri.012G023400, Potri.012G035000, Potri.012G035800, Potri.012G042300, Potri.012G043500, Potri.012G046200, Potri.012G054300, Potri.012G056000, Potri.012G057500, Potri.012G058000, Potri.012G064400, Potri.012G064600, Potri.012G064700,
Potri.012G068600, Potri.012G074800, Potri.012G075900, Potri.012G086800, Potri.012G089600, Potri.012G096400, Potri.012G102000, Potri.012G102800, Potri.012G111400, Potri.012G113600, Potri.012G114200, Potri.012G118000, Potri.012G127900, Potri.012G131200, Potri.012G131300, Potri.012G135700, Potri.013G000800, Potri.013G001400, Potri.013G019900, Potri.013G030600, Potri.013G037000, Potri.013G038500, Potri.013G045100, Potri.013G045900, Potri.013G052600,
Potri.013G054000, Potri.013G059000, Potri.013G087700, Potri.013G087900, Potri.013G091200, Potri.013G105600, Potri.013G107200, Potri.013G125000, Potri.013G130500, Potri.013G143500, Potri.013G150200, Potri.013G156700, Potri.014G004800, Potri.014G023400, Potri.014G034400, Potri.014G041600, Potri.014G055000, Potri.014G059600, Potri.014G059700, Potri.014G063600, Potri.014G063900, Potri.014G064100, Potri.014G078000, Potri.014G079200, Potri.014G090300,
Potri.014G094300, Potri.014G095500, Potri.014G101100, Potri.014G108800, Potri.014G115300, Potri.014G115500, Potri.014G119600, Potri.014G121400, Potri.014G133400, Potri.014G133500, Potri.014G139800, Potri.014G140700, Potri.014G141400, Potri.014G143200, Potri.014G147700, Potri.014G148800, Potri.014G158000, Potri.014G163900, Potri.014G167900, Potri.014G183000, Potri.014G183500, Potri.014G194300, Potri.015G006000, Potri.015G008100, Potri.015G017400,
Potri.015G022500, Potri.015G045300, Potri.015G054700, Potri.015G058400, Potri.015G061800, Potri.015G072800, Potri.015G078800, Potri.015G078900, Potri.015G082600, Potri.015G089300, Potri.015G090800, Potri.015G096800, Potri.015G099300, Potri.015G100200, Potri.015G102300, Potri.015G105600, Potri.015G109500, Potri.015G119600, Potri.015G120300, Potri.015G130600, Potri.015G132800, Potri.015G133600, Potri.016G004300, Potri.016G007800, Potri.016G008400,
Potri.016G020000, Potri.016G039300, Potri.016G039700, Potri.016G044200, Potri.016G044600, Potri.016G044800, Potri.016G045200, Potri.016G050400, Potri.016G054700, Potri.016G058900, Potri.016G066300, Potri.016G067900, Potri.016G072600, Potri.016G074400, Potri.016G077400, Potri.016G077500, Potri.016G078700, Potri.016G080900, Potri.016G082800, Potri.016G084500, Potri.016G091100, Potri.016G093900, Potri.016G094000, Potri.016G097700, Potri.016G099900,
Potri.016G105300, Potri.016G116900, Potri.016G120400, Potri.016G127900, Potri.016G135100, Potri.016G140100, Potri.017G000900, Potri.017G009600, Potri.017G017900, Potri.017G020900, Potri.017G022300, Potri.017G031800, Potri.017G040300, Potri.017G041500, Potri.017G043900, Potri.017G047800, Potri.017G059900, Potri.017G071500, Potri.017G074200, Potri.017G075900, Potri.017G080100, Potri.017G080200, Potri.017G083100, Potri.017G089500, Potri.017G090200,
Potri.017G092000, Potri.017G096100, Potri.017G099900, Potri.017G110000, Potri.017G115200, Potri.017G134400, Potri.017G135800, Potri.017G138600, Potri.017G140900, Potri.017G146500, Potri.018G000600, Potri.018G001300, Potri.018G007300, Potri.018G007700, Potri.018G010300, Potri.018G018700, Potri.018G020800, Potri.018G032100, Potri.018G033100, Potri.018G034500, Potri.018G034800, Potri.018G045800, Potri.018G052000, Potri.018G054900, Potri.018G056900,
Potri.018G060600, Potri.018G072200, Potri.018G082800, Potri.018G083500, Potri.018G086700, Potri.018G088200, Potri.018G090700, Potri.018G097000, Potri.018G097100, Potri.018G123000, Potri.018G130300, Potri.018G134100, Potri.018G136800, Potri.018G138900, Potri.018G139300, Potri.018G139700, Potri.018G142400, Potri.018G146900, Potri.018G147000, Potri.019G010200, Potri.019G010400, Potri.019G010800, Potri.019G018800, Potri.019G019000, Potri.019G020100,
Potri.019G032500, Potri.019G033800, Potri.019G040800, Potri.019G049500, Potri.019G052700, Potri.019G060500, Potri.019G066400, Potri.019G069400, Potri.019G070200, Potri.019G079200, Potri.019G079400, Potri.019G080400, Potri.019G080600, Potri.019G089500, Potri.019G090500, Potri.019G090700, Potri.019G090800, Potri.019G093700, Potri.019G110300, Potri.019G118400, Potri.T010300, Potri.T012500, Potri.T018000, Potri.T018600, Potri.T019200,
Potri.T022700, Potri.T045400, Potri.T046700, Potri.T047400, Potri.T047800, Potri.T048500, Potri.T048600, Potri.T056000, Potri.T058200, Potri.T064100, Potri.T070400, Potri.T073700, Potri.T078500, Potri.T078800, Potri.T079000, Potri.T079100, Potri.T088300, Potri.T098700, Potri.T108600, Potri.T111400, Potri.T118300, Potri.T121800, Potri.T123400, Potri.T131900, Potri.T133400,
Potri.T136400, Potri.T139300, Potri.T153100, Potri.T153700, Potri.T165000, Potri.T165200, Potri.T169200, Potri.T178100, Potri.T180700
